8128 (GEMsforTrophicLevels): Beta oxidation of di-unsaturated fatty acids (n-6) (mitochondrial)
Organism: Oreochromis niloticus
19 reactions and 16 genes.

1. HMR_3275, EC 1.3.8.7, 1.3.8.8, 1.3.8.9, 1.3.99.-
   FAD + linoleoyl-CoA → FADH2 + trans,cis,cis-2,9,12-octadecatrienoyl-CoA  (mitochondria)
   Genes: acad9 or acadvl or LOC100698696 or acadm
   Evidence: PMID 8973539, 10407780, 11356167

2. HMR_3277, EC 4.2.1.17
   H2O + trans,cis,cis-2,9,12-octadecatrienoyl-CoA → (3S)-3-hydroxylinoleoyl-CoA  (mitochondria)
   Genes: (hadhab or hadhaa) and echs1 and ehhadh
   Evidence: PMID 9920399, 10407780, 7923814, 9568246

3. HMR_3278, EC 1.1.1.35, 1.1.1.211
   (3S)-3-hydroxylinoleoyl-CoA + NAD+ → 3-oxolinoleoyl-CoA + H+ + NADH  (mitochondria)
   Genes: (hadhab or hadhaa) and hsd17b10
   Evidence: PMID 7846063

4. HMR_3279, EC 2.3.1.16, 1.1.1.211
   3-oxolinoleoyl-CoA + CoA → acetyl-CoA + cis,cis-palmito-7,10-dienoyl-CoA  (mitochondria)
   Genes: (hadhab or hadhaa) and hadhb and acaa2
   Evidence: PMID 10407780, 9920399, 7923814, 9568246

5. HMR_3280, EC 1.3.8.7, 1.3.8.8, 1.3.8.9, 1.3.99.-
   cis,cis-palmito-7,10-dienoyl-CoA + FAD → FADH2 + trans,cis,cis-2,7,10-hexadecatrienoyl-CoA  (mitochondria)
   Genes: acad9 or acadvl or LOC100698696 or acadm
   Evidence: PMID 8973539, 10407780, 11356167

6. HMR_3281, EC 4.2.1.17
   H2O + trans,cis,cis-2,7,10-hexadecatrienoyl-CoA → (3S)-3-hydroxy-cis,cis-palmito-7,10-dienoyl-CoA  (mitochondria)
   Genes: (hadhab or hadhaa) and echs1 and ehhadh
   Evidence: PMID 9920399, 9568246, 7923814, 10407780, 7775433

7. HMR_3282, EC 1.1.1.35, 1.1.1.211
   (3S)-3-hydroxy-cis,cis-palmito-7,10-dienoyl-CoA + NAD+ → 3-oxo-cis,cis-7,10-hexadecadienoyl-CoA + H+ + NADH  (mitochondria)
   Genes: (hadhab or hadhaa) and hsd17b10
   Evidence: PMID 10407780, 7775433

8. HMR_3283, EC 2.3.1.16, 1.1.1.211
   3-oxo-cis,cis-7,10-hexadecadienoyl-CoA + CoA → acetyl-CoA + cis,cis-myristo-5,8-dienoyl-CoA  (mitochondria)
   Genes: (hadhab or hadhaa) and hadhb and acaa2
   Evidence: PMID 10407780, 9568246, 7923814, 9920399, 7775433

9. HMR_3284, EC 1.3.8.7, 1.3.8.8, 1.3.8.9, 1.3.99.-
   cis,cis-myristo-5,8-dienoyl-CoA + FAD → FADH2 + trans-2-cis,cis-5,8-tetradecatrienoyl-CoA  (mitochondria)
   Genes: acad9 or acadvl or LOC100698696 or acadm
   Evidence: PMID 8973539, 10407780, 11356167

10. HMR_3285, EC 4.2.1.17
   H2O + trans-2-cis,cis-5,8-tetradecatrienoyl-CoA → 3(S)-hydroxy-(5Z,8Z)-tetradecadienoyl-CoA  (mitochondria)
   Genes: (hadhab or hadhaa) and echs1 and ehhadh

11. HMR_3286, EC 1.1.1.35, 1.1.1.211
   3(S)-hydroxy-(5Z,8Z)-tetradecadienoyl-CoA + NAD+ → 3-oxo-cis,cis-5,8-tetradecadienoyl-CoA + H+ + NADH  (mitochondria)
   Genes: (hadhab or hadhaa) and hsd17b10

12. HMR_3287, EC 2.3.1.16, 1.1.1.211
   3-oxo-cis,cis-5,8-tetradecadienoyl-CoA + CoA → acetyl-CoA + cis,cis-3,6-dodecadienoyl-CoA  (mitochondria)
   Genes: (hadhab or hadhaa) and hadhb and acaa2

13. HMR_3288, EC 5.3.3.8, 5.3.3.-
   cis,cis-3,6-dodecadienoyl-CoA → trans,cis-lauro-2,6-dienoyl-CoA  (mitochondria)
   Genes: eci2 or eci1 or ENSONIG00000035109 or ehhadh
   Evidence: PMID 10407780

14. HMR_3290, EC 4.2.1.17
   H2O + trans,cis-lauro-2,6-dienoyl-CoA → (3S)-3-hydroxydodec-cis-6-enoyl-CoA  (mitochondria)
   Genes: (hadhab or hadhaa) and echs1 and ehhadh
   Evidence: PMID 9920399, 10407780, 7923814, 9568246

15. HMR_3292, EC 1.1.1.35, 1.1.1.211
   (3S)-3-hydroxydodec-cis-6-enoyl-CoA + NAD+ → 3-oxolaur-6-cis-enoyl-CoA + H+ + NADH  (mitochondria)
   Genes: (hadhab or hadhaa) and hsd17b10

16. HMR_3293, EC 2.3.1.16, 1.1.1.211
   3-oxolaur-6-cis-enoyl-CoA + CoA → 4-cis-decenoyl-CoA + acetyl-CoA  (mitochondria)
   Genes: (hadhab or hadhaa) and hadhb and acaa2
   Evidence: PMID 7923814, 9920399, 10407780, 9568246

17. HMR_3294, EC 1.3.8.7, 1.3.8.8, 1.3.8.9, 1.3.99.-
   4-cis-decenoyl-CoA + FAD → 2-trans-4-cis-decadienoyl-CoA + FADH2  (mitochondria)
   Genes: acad9 or acadvl or LOC100698696 or acadm
   Evidence: PMID 8973539, 10407780, 11356167

18. 2, 4-Dienoyl Coenzyme A Reductase (NADPH), EC 1.3.1.34
   2-trans-4-cis-decadienoyl-CoA + H+ + NADH → NAD+ + trans-3-decenoyl-CoA  (mitochondria)
   Genes: decr1 or decr2
   Evidence: PMID 7775433, 11356164

19. HMR_3298, EC 5.3.3.8
   (2E)-decenoyl-CoA ⇌ trans-3-decenoyl-CoA  (mitochondria)
   Genes: eci2 or eci1
   Evidence: PMID 11356164, 7775433